EMBL GEMs Bauldia litoralis ATCC 35022: Methionine Metabolism
Organism: Bauldia litoralis ATCC 35022
13 reactions and 15 genes.
The model file names no subsystems; reactions are grouped by the subsystem or pathway that their identifiers have in BiGG, VMH, KEGG or MetaCyc, so a group may be only a fragment of its pathway.

reaction | equation | compartment | EC | gene rule | PMID
Homoserine O trans acetylase | Acetyl-CoA + L-Homoserine ⇌ CoA + O Acetyl L homoserine | cytosol | 2.3.1.31 | WP_090875693.1 or WP_090876275.1 or WP_090878879.1 or (WP_090876274.1 and WP_090876275.1) | -
O acetylhomoserine  thiol  lyase | Hydrogen sulfide + O Acetyl L homoserine → Acetate + H+ + L-Homocysteine | cytosol | 2.5.1.49 | WP_090875693.1 or WP_090878877.1 | -
Adenosylhomocysteinase | S-Adenosyl-L-homocysteine + H2O ⇌ Adenosine + L-Homocysteine | cytosol | 3.3.1.1 | WP_090878931.1 or WP_090880561.1 | -
Homoserine O-succinyltransferase | L-Homoserine + Succinyl-CoA → CoA + O-Succinyl-L-homoserine | cytosol | 2.3.1.46 | WP_090878879.1 | -
O-succinylhomoserine lyase (L-cysteine) | L-Cysteine + O-Succinyl-L-homoserine → L-Cystathionine + H+ + Succinate | cytosol | 2.5.1.48 | WP_090875693.1 | -
Cystathionine b-lyase | L-Cystathionine + H2O → L-Homocysteine + Ammonium + Pyruvate | cytosol | 4.4.1.8 | WP_090875370.1 | -
O-succinylhomoserine lyase (H2S) | Hydrogen sulfide + O-Succinyl-L-homoserine → H+ + L-Homocysteine + Succinate | cytosol | 2.5.1.48 | WP_090875693.1 | -
Cytosine 5 methyltransferase | S-Adenosyl-L-methionine + Cytosine ⇌ S-Adenosyl-L-homocysteine + H+ + 5-Methylcytosine | cytosol | 2.1.1.37 | WP_090878921.1 | -
Methionine adenosyltransferase | ATP + H2O + L-Methionine → S-Adenosyl-L-methionine + Phosphate + Diphosphate | cytosol | 2.5.1.6 | WP_090879233.1 | -
Methionine oxidation (spontaneous) | Hydrogen peroxide + L-Methionine → H2O + L-Methionine Sulfoxide | cytosol | - | none (spontaneous) | -
L-methionine-S-oxide reductase | L-Methionine Sulfoxide + Reduced thioredoxin → H2O + L-Methionine + Oxidized thioredoxin | cytosol | 1.8.4.14 | WP_090874928.1 or WP_090876615.1 or (WP_090876310.1 and WP_090876644.1) or (WP_090876310.1 and WP_090880583.1) | -
Methionine oxidation 2 (spontaneous) | Hydrogen peroxide + L-Methionine → H2O + L-methionine-R-sulfoxide | cytosol | - | none (spontaneous) | -
L-methionine-R-sulfoxide reductase | L-methionine-R-sulfoxide + Reduced thioredoxin → H2O + L-Methionine + Oxidized thioredoxin | cytosol | 1.8.4.14 | WP_090876615.1 or (WP_090876615.1 and WP_090876644.1) or (WP_090876615.1 and WP_090880583.1) | -

Genes: WP_090878931.1, WP_090880561.1, WP_090875693.1, WP_090878877.1, WP_090875370.1, WP_090878921.1, WP_090876275.1, WP_090878879.1, WP_090876274.1, WP_090879233.1, WP_090874928.1, WP_090876615.1, WP_090876310.1, WP_090876644.1, WP_090880583.1